One subsystem of EMBL GEMs Micrococcus terreus CGMCC 1 7054, a genome-scale metabolic model of Micrococcus terreus CGMCC 1 7054: 8 reactions and 7 genes.
The model file names no subsystems; reactions are grouped by the subsystem or pathway that their identifiers have in BiGG, VMH, KEGG or MetaCyc, so a group may be only a fragment of its pathway.

1. 4 hydroxyphenylacetate 3 monooxygenase FADH2, EC 1.14.14.9
   FADH2 + O2 + 4-Hydroxyphenylacetate → FAD + H2O + 3-4-Dihydroxyphenylacetate  (cytosol)
   Genes: WP_091693478.1

2. 3 4 dihydroxyphenylacetate 2 3 dioxygenase, EC 1.13.11.15
   O2 + 3-4-Dihydroxyphenylacetate → H+ + 2-Hydroxy-5-carboxymethylmuconate-Semialdehyde  (cytosol)

3. 4 carboxy 2 hydroxymuconate 6 semialdehyde dehydrogenase, EC 1.2.1.60
   H2O + NAD+ + 2-Hydroxy-5-carboxymethylmuconate-Semialdehyde → 2 H+ + NADH + 5-Carboxymethyl-2-hydroxymuconate  (cytosol)
   Genes: WP_091697737.1

4. 5 carboxymethyl 2 hydroxymuconate delta isomerase, EC 5.3.3.10
   5-Carboxymethyl-2-hydroxymuconate → 5-Carboxy-2-oxohept-3-enedioate  (cytosol)

5. 5 carboxy 2 oxohept 3 enedioate decarboxylation
   H+ + 5-Carboxy-2-oxohept-3-enedioate → CO2 + 2-Hydroxyhepta-2-4-dienedioate  (cytosol)
   Genes: WP_091694527.1 or WP_091697740.1

6. 2hh24dd hydratase
   H2O + 2-Hydroxyhepta-2-4-dienedioate → 4-Hydroxy-2-ketopimelate  (cytosol)
   Genes: WP_091697732.1

7. 4h2kpi Lyase, EC 4.1.2.52
   4-Hydroxy-2-ketopimelate → Pyruvate + Succinic semialdehyde  (cytosol)
   Genes: WP_091697731.1

8. 4 hydroxyphenylacetate 3 monooxygenase nadh, EC 1.14.14.9
   H+ + NADH + O2 + 4-Hydroxyphenylacetate → H2O + NAD+ + 3-4-Dihydroxyphenylacetate  (cytosol)
   Genes: WP_091693478.1 or WP_091693484.1

Genes: WP_091697732.1, WP_091697731.1, WP_091693478.1, WP_091697737.1, WP_091693484.1, WP_091694527.1, WP_091697740.1

Subsystem: 4 hydroxyphenylacetate catabolism